# 26 > 11 > 3 > 1 > 8

Organism: Solanum tuberosum
Source: MapMan bin assignment (Mercator4 v7, UniTato)

Genes assigned to this bin (2):
- Soltu.DM.02G005400
- Soltu.DM.10G017860

Identifier: 26.11.3.1.8
Parent bin: External stimuli response > pathogen > defense mechanisms > systemic acquired resistance (SAR)
